Organism: Zea mays Ki11
Source: MaizeGDB_E2P2_Ki11 E2P2 pathway table (computationally predicted pathway/genome database)

Reactions in order:
1. L-aspartate + dioxygen => H+ + 2-iminosuccinate + hydrogen peroxide (EC 1.4.3.16)
   enzyme: L-aspartate oxidase, encoded by Zm00030ab232640
2. 2-iminosuccinate + glycerone phosphate => quinolinate + 2 H2O + phosphate (EC 2.5.1.72)
   enzyme: quinolinate synthase, encoded by Zm00030ab130100
3. 5-phospho-α-D-ribose 1-diphosphate + quinolinate + 2 H+ => β-nicotinate D-ribonucleotide + diphosphate + CO2 (EC 2.4.2.19)
   enzyme: nicotinate-nucleotide diphosphorylase (carboxylating), encoded by Zm00030ab104380, Zm00030ab322760
4. β-nicotinate D-ribonucleotide + ATP + H+ => nicotinate adenine dinucleotide + diphosphate (EC 2.7.7.18)
   enzyme: nicotinate-nucleotide adenylyltransferase, encoded by Zm00030ab192470
5. ammonium + ATP + nicotinate adenine dinucleotide => H+ + AMP + diphosphate + NAD+ (EC 6.3.1.5)
   no enzyme is linked to this step in the database
6. ATP + nicotinate adenine dinucleotide + L-glutamine + H2O => H+ + L-glutamate + AMP + diphosphate + NAD+ (EC 6.3.5.1)
   enzyme: NAD(+) synthase (glutamine-hydrolyzing), encoded by Zm00030ab094790
   follows step 4

Genes (6): Zm00030ab232640, Zm00030ab130100, Zm00030ab104380, Zm00030ab322760, Zm00030ab192470, Zm00030ab094790

The pathway described above is: NAD de novo biosynthesis I (from aspartate)

Identifier: PYRIDNUCSYN-PWY
Synonyms: nicotinamide adenine dinucleotide biosynthesis
Pathway class: NAD Biosynthesis
Evidence in the reference record: experimental

Summary (from the reference record of this pathway):
General background Nicotinamide adenine dinucleotide (NAD) and its phosphorylated derivative, nicotinamide adenine dinucleotide phosphate (NADP) are two of the most important coenzymes in redox reactions in the cell. Generally, NAD is involved in catabolic reactions, while NADP is involved in anabolic reactions. Because of the positive charge on the nitrogen atom in the nicotinamide ring, the oxidized forms of these compounds are often depicted as NAD+ and NADP+, respectively. Most oxidation reactions in cells are accomplished by the removal of hydrogen atoms. In reactions where NAD or NADP participate, two hydrogen atoms are typically removed from the substrate. During the reduction of NAD+ (or NADP+) the molecule acquires two electrons and one proton, while the second proton is released into the medium. Thus a typical reaction involving NAD is in the form: NAD+ + 2H -> NADH + H+ Additional roles for NAD in the cell have been suggested, including involvement in transcriptional regulation, longevity, and age-associated diseases. In yeast, it has been shown that NAD affects longevity and transcriptional silencing through the regulation of the Sir2p family of NAD-dependent deacetylases [PMID 12648681, 14724176]. NAD is synthesized via two major pathway families in both prokaryotic and eukaryotic systems; the de novo pathway, and the salvage pathway. About this pathway As a general rule, most prokaryotes utilize the aspartate de novo pathway, in which the nicotinate moiety of NAD is synthesized from aspartate [PMID 11153263], while in eukaryotes, the de novo pathway starts with tryptophan [PMID 12062417] (NAD de novo biosynthesis II (from tryptophan)). The first attempt to elucidate a procaryotic pathway to NAD was reported by Ortega and Brown in 1960 [PMID 13731310]. They implicated (incorrectly) glycerol and a dicarboxylic acid as precursors in the synthesis of the pyridine ring of NAD in E. coli. Subsequent work by Chandler et al. [PMID 4321550] established that L-aspartate is the dicarboxylic acid precursor. Suzuki et al., in 1973, established that the three carbon precursor is dihydroxyacetone phosphate (DHAP) and not glycerol [PMID 4351074]. In addition, Andreoli et al demonstrated that quinolinate was a key intermediate in this pathway [PMID 14013029]. Eventually it became clear that quinolinate is indeed a precursor, not only in this pathway, but in all known NAD biosynthetic pathways. In plants: In plants current evidence strongly supports the NAD biosynthetic route from L-aspartate. However, the finding of gene homologs encoding enzymes of the early steps in the kynurenine pathway (NAD de novo biosynthesis II (from tryptophan) in the genome sequence of rice (Oryza sativa) does not rule out this pathway in monocotyledones and remains to be further investigated [PMID 16698895] [PMID 14977569]. The genome of the dicotyledonous plant Arabidopsis thaliana contains homologs to all genes that encode enzymatic steps in the corresponding bacterial pathway (this pathway). Many of those homologous sequences are found in cDNA databases [PMID 14593172] which indicates their transcription and functional role as protein encoding genes. The first reaction is the conversion of L-aspartate to iminoaspartate catalyzed by the L-aspartate oxidase (AO). This enzyme has been partially purified from cotton [PMID 6338879]. The cDNA has also been isolated from Arabidopsis thaliana and its molecular function confirmed through functional complementation of L-aspartate oxidase deficient E. coli mutants (nadB-) [PMID 16698895]. It should be pointed out that the catalyzed reaction differs from the enzyme of the same name, assigned to EC 1.4.3.16, which deaminates L-aspartate forming oxaloacetate and NH3. Comparable to the L-aspartate oxidase of Arabidopsis thaliana the quinolinate synthase (QS) of this plant has been identified using a genomic approach. It could be demonstrated that the recombinant protein complemented quinolinate synthase deficient E. coli mutants (nadA-) as well as the embryo-lethal phenotype of the homozygous allele in Arabidopsis [PMID 16698895]. The third reaction in the early steps of NAD biosynthesis from L-aspartate is catalyzed by quinolinate phosphoribosyltransferase (QPRtase) which has been isolated and characterized from different plants [PMID 4422841] [PMID 11198422] [PMID 16698895]. The enzyme catalyzes the formation of nicotinate mononucleotide (NaMN) the first intermediate that is also a component of the NAD recycling cycle [PMID 16714307]. The activity of the last two enzymes of the pathway, nicotinic-acid mononucleotide adenylyltransferase (NaMN-AT) and NAD synthase (NAD-S) has been determined in tobacco. For Arabidopsis thaliana those enzymes have been shown to exist as homologs in the genome, each of them encoded by a single gene [PMID 16698895] [PMID 14977569] but their biochemical function remains to be confirmed.
